# Cellular respiration > oxidative phosphorylation > NADH dehydrogenase complex

Organism: Triticum turgidum
Source: MapMan bin assignment (PLAZA 5.0)

Cellular respiration > oxidative phosphorylation > NADH dehydrogenase complex > module N (electron input) (5):
TRITD2Av1G106920, TRITD2Bv1G110570, TRITD4Bv1G014060, TRITD1Bv1G182210, TRITD1Av1G192010

Cellular respiration > oxidative phosphorylation > NADH dehydrogenase complex > module Q (electron output) (18):
TRITD1Av1G202400, TRITD1Bv1G193780, TRITD1Bv1G221610, TRITD2Bv1G011890, TRITD2Bv1G044690, TRITD2Bv1G129900, TRITD2Bv1G203930, TRITD3Av1G186920, TRITD3Bv1G169790, TRITD3Bv1G245270, TRITD4Av1G032650, TRITD4Av1G087020, TRITD4Av1G180210, TRITD4Bv1G070480, TRITD5Av1G087910, TRITD5Av1G209460, TRITD5Bv1G206120, TRITD6Bv1G095390

Cellular respiration > oxidative phosphorylation > NADH dehydrogenase complex > module P (proton translocation) (38):
TRITD7Bv1G019570, TRITD4Bv1G070660, TRITD1Bv1G201070, TRITD4Bv1G187790, TRITD5Av1G239780, TRITD6Bv1G180820, TRITD3Bv1G018220, TRITD7Bv1G225560, TRITD3Bv1G075750, TRITD7Av1G265500, TRITD2Bv1G130050, TRITD5Bv1G045870, TRITD4Bv1G070380, TRITD7Bv1G228570, TRITD5Av1G101650, TRITD6Bv1G093460, TRITD5Av1G239810, TRITD4Bv1G144150, TRITD6Bv1G180800, TRITD3Av1G179010, TRITD6Bv1G193620, TRITD7Av1G208890, TRITD2Bv1G250400, TRITD4Av1G111690, TRITD3Av1G236480,
TRITD1Av1G099720, TRITD6Bv1G091890, TRITD1Av1G040110, TRITD4Av1G032590, TRITD4Bv1G144180, TRITD6Bv1G097730, TRITD2Bv1G119500, TRITD7Bv1G057670, TRITD1Bv1G221590, TRITD6Bv1G105120, TRITD4Bv1G070430, TRITD3Av1G081020, TRITD1Av1G219570

Cellular respiration > oxidative phosphorylation > NADH dehydrogenase complex > non-core modules (50):
TRITD1Av1G129160, TRITD1Av1G127420, TRITD1Av1G205390, TRITD3Bv1G171370, TRITD5Bv1G188220, TRITD4Av1G060130, TRITD2Av1G042290, TRITD4Bv1G113440, TRITD4Bv1G000520, TRITD1Bv1G124590, TRITD4Bv1G008260, TRITD1Bv1G122940, TRITD2Av1G067440, TRITD6Bv1G027750, TRITD4Bv1G159520, TRITD1Av1G135390, TRITD4Av1G203850, TRITD7Bv1G001790, TRITD2Bv1G097750, TRITD5Av1G195410, TRITD3Av1G188050, TRITD6Av1G019550, TRITD2Bv1G056570, TRITD3Bv1G175420, TRITD3Av1G102810,
TRITD4Av1G198850, TRITD6Av1G112490, TRITD6Bv1G034900, TRITD3Bv1G103040, TRITD2Bv1G075930, TRITD7Av1G207090, TRITD5Av1G159420, TRITD2Av1G159590, TRITD3Av1G192950, TRITD7Av1G116210, TRITD4Av1G013030, TRITD2Av1G045690, TRITD6Bv1G097600, TRITD7Bv1G087150, TRITD6Av1G219120, TRITD2Bv1G059320, TRITD6Bv1G219030, TRITD2Av1G099130, TRITD7Bv1G107790, TRITD2Av1G040770, TRITD7Av1G031080, TRITD4Bv1G183980, TRITD2Bv1G054850, TRITD1Bv1G129410, TRITD5Bv1G150830

Cellular respiration > oxidative phosphorylation > NADH dehydrogenase complex > assembly (1):
TRITD5Av1G242030

Identifier: 2.4.1
Parent bin: Cellular respiration > oxidative phosphorylation
Child terms with annotated genes: Cellular respiration > oxidative phosphorylation > NADH dehydrogenase complex > module N (electron input) (5); Cellular respiration > oxidative phosphorylation > NADH dehydrogenase complex > module Q (electron output) (18); Cellular respiration > oxidative phosphorylation > NADH dehydrogenase complex > module P (proton translocation) (38); Cellular respiration > oxidative phosphorylation > NADH dehydrogenase complex > non-core modules (50); Cellular respiration > oxidative phosphorylation > NADH dehydrogenase complex > assembly (1)
